Organism: Solanum tuberosum. Proteins placed by automatic annotation (unreviewed entries).

Sub-pathway: protein N(6)-(lipoyl)lysine from octanoyl-[acyl-carrier-protein]
Step 2 of 2: lipoyl synthase (EC 2.8.1.8). Genes: LIP1P (M1A084), LIP1 (M1BKA5)
  [[Fe-S] cluster scaffold protein carrying a second [4Fe-4S](2+) cluster] + N(6)-octanoyl-L-lysyl-[protein] + 2 oxidized [2Fe-2S]-[ferredoxin] + 2 S-adenosyl-L-methionine + 4 H(+) = [[Fe-S] cluster scaffold protein] + N(6)-[(R)-dihydrolipoyl]-L-lysyl-[protein] + 4 Fe(3+) + 2 hydrogen sulfide + 2 5'-deoxyadenosine + 2 L-methionine + 2 reduced [2Fe-2S]-[ferredoxin] [RHEA:16585]

Not placed at a step:
Other members. Genes: LOC102599786 (M1AQI2), LOC102589650 (M1BEQ8), LOC102584818 (M1D4F2)

Pathway: protein lipoylation via endogenous pathway (protein modification) in Solanum tuberosum.
